Nutrient uptake > phosphorus assimilation > phosphate homeostasis > E2 ubiquitin-conjugating protein (PHO2)
Eucalyptus grandis, MapMan bin assignment (PLAZA 5.0)

Identifier: 25.3.3.1
Parent bin: Nutrient uptake > phosphorus assimilation > phosphate homeostasis

Genes assigned to this bin (2):
- LOC104441012 (probable ubiquitin-conjugating enzyme E2 24)
- LOC104418963 (probable ubiquitin-conjugating enzyme E2 23)
